L-phenylalanine degradation in Collybiopsis luxurians FD-317 M1

Class: Amino-acid degradation. Proteins placed by automatic annotation (unreviewed entries).

Other members. Genes: GYMLUDRAFT_75099 (A0A0D0B458)
